# Multi-process regulation > phosphatidylinositol and inositol phosphate system > biosynthesis > myo-inositol-1-phosphate synthase (MIPS)

Organism: Eucalyptus grandis
Source: MapMan bin assignment (PLAZA 5.0)

Genes assigned to this bin (1):
- LOC104415812 (inositol-3-phosphate synthase)

Identifier: 27.5.1.3
Parent bin: Multi-process regulation > phosphatidylinositol and inositol phosphate system > biosynthesis
